# Phenylalanine metabolism - Paracoccus suum
KEGG pathway pars00360
Organism: Paracoccus suum (Prokaryotes > Bacteria > Alphaproteobacteria > Paracoccus)
Projected from a reference pathway through KEGG orthologs, so not all of it need apply to this organism.
Only part of this genome's gene assignments is listed here.
Class: Metabolism > Amino acid metabolism

Reactions
  trans-Cinnamate => cis-3-(3-Carboxyethenyl)-3,5-cyclohexadiene-1,2-diol. trans-Cinnamate + Oxygen + NADH + H+ <=> cis-3-(3-Carboxyethenyl)-3,5-cyclohexadiene-1,2-diol + NAD+ (R06783, EC 1.14.12.19). Catalysed by 3-phenylpropionate/trans-cinnamate dioxygenase ferredoxin reductase component: DRW48_01510.
  2-Hydroxy-2,4-pentadienoate => 4-Hydroxy-2-oxopentanoate. 2-Hydroxy-2,4-pentadienoate + H2O <=> 4-Hydroxy-2-oxopentanoate (R02601, EC 4.2.1.80). Catalysed by 2-keto-4-pentenoate hydratase: DRW48_08335.
  2-(1,2-Epoxy-1,2-dihydrophenyl)acetyl-CoA <=> 2-Oxepin-2(3H)-ylideneacetyl-CoA (R09837, EC 5.3.3.18). Catalysed by 2-(1,2-epoxy-1,2-dihydrophenyl)acetyl-CoA isomerase: DRW48_01695.
  3-Oxo-5,6-dehydrosuberyl-CoA => 5-Carboxy-2-pentenoyl-CoA. 3-Oxo-5,6-dehydrosuberyl-CoA + CoA <=> 5-Carboxy-2-pentenoyl-CoA + Acetyl-CoA (R09839, EC 2.3.1.223). Catalysed by 2-(1,2-epoxy-1,2-dihydrophenyl)acetyl-CoA isomerase: DRW48_01695.
  (3S)-3-Hydroxyadipyl-CoA => 3-Oxoadipyl-CoA. (3S)-3-Hydroxyadipyl-CoA + NAD+ <=> 3-Oxoadipyl-CoA + NADH + H+ (R06941, EC 1.1.1.157). Catalysed by 3-hydroxybutyryl-CoA dehydrogenase: DRW48_06170.
  Phenylpropanoate => cis-3-(Carboxy-ethyl)-3,5-cyclo-hexadiene-1,2-diol. Phenylpropanoate + Oxygen + NADH + H+ <=> cis-3-(Carboxy-ethyl)-3,5-cyclo-hexadiene-1,2-diol + NAD+ (R06782, EC 1.14.12.19). Catalysed by 3-phenylpropionate/trans-cinnamate dioxygenase ferredoxin reductase component: DRW48_01510.
  Phenylpyruvate <=> L-Phenylalanine. L-Phenylalanine + 2-Oxoglutarate <=> Phenylpyruvate + L-Glutamate (R00694, EC 2.6.1.1, 2.6.1.9). Catalysed by aspartate aminotransferase: DRW48_06030; aspartate aminotransferase: DRW48_05040; histidinol-phosphate aminotransferase: DRW48_02735, DRW48_12005.
  D-Phenylalanine => Phenylpyruvate. D-Phenylalanine + H2O + Quinone <=> Phenylpyruvate + Ammonia + Hydroquinone (R01374, EC 1.4.5.1). Catalysed by D-amino-acid dehydrogenase: DRW48_14010.
  Phenylpyruvate => 2-Hydroxyphenylacetate. Phenylpyruvate + Oxygen <=> 2-Hydroxyphenylacetate + CO2 (R01372, EC 1.13.11.27). Catalysed by 4-hydroxyphenylpyruvate dioxygenase: hppD (DRW48_05470).
  D-Phenylalanine <=> Phenylpyruvate. D-Phenylalanine + 2-Oxoglutarate <=> Phenylpyruvate + D-Glutamate (R01582, EC 2.6.1.21). Catalysed by D-alanine transaminase: DRW48_01525.
  Phenethylamine <=> Phenylacetaldehyde. Phenethylamine + Oxygen + H2O <=> Phenylacetaldehyde + Ammonia + Hydrogen peroxide (R02613, EC 1.4.3.4). Catalysed by monoamine oxidase: DRW48_13330.
